MapMan bin: Solute transport > carrier-mediated transport > ZIP family > metal cation transporter (IAR-type)
Species: Arabidopsis thaliana
Database: MapMan bin assignment (Mercator4 X4, Ensembl Plants 39)
Identifier: 24.2.11.3
Parent bin: Solute transport > carrier-mediated transport > ZIP family

Genes assigned to this bin (1):
- IAR1 (ZIP metal ion transporter family)
